L-proline biosynthesis in Bifidobacterium bombi DSM 19703

Class: Amino-acid biosynthesis. Proteins placed by automatic annotation (unreviewed entries).

Sub-pathway: L-proline from L-glutamate 5-semialdehyde
Step 1 of 1: pyrroline-5-carboxylate reductase (EC 1.5.1.2). Genes: proC (BBOMB_0211, A0A080N1Y3)
  L-proline + NAD(+) = (S)-1-pyrroline-5-carboxylate + NADH + 2 H(+) [RHEA:14105]
  L-proline + NADP(+) = (S)-1-pyrroline-5-carboxylate + NADPH + 2 H(+) [RHEA:14109]
